Novobiocin biosynthesis - Pacificitalea manganoxidans
KEGG pathway cmag00401
Organism: Pacificitalea manganoxidans (Prokaryotes > Bacteria > Alphaproteobacteria > Pacificitalea)
Projected from a reference pathway through KEGG orthologs, so not all of it need apply to this organism.
Class: Metabolism > Biosynthesis of other secondary metabolites

Reactions:
  L-Tyrosine <=> 3-(4-Hydroxyphenyl)pyruvate. L-Tyrosine + 2-Oxoglutarate <=> 3-(4-Hydroxyphenyl)pyruvate + L-Glutamate (R00734, EC 2.6.1.1, 2.6.1.9). Catalysed by aspartate aminotransferase: CBW24_05250, CBW24_07045, CBW24_15855; aspartate aminotransferase: CBW24_14985; histidinol-phosphate aminotransferase: CBW24_07345, CBW24_03805, CBW24_13205, CBW24_17710.
  Prephenate => 3-(4-Hydroxyphenyl)pyruvate. Prephenate + NAD+ <=> 3-(4-Hydroxyphenyl)pyruvate + CO2 + NADH + H+ (R01728, EC 1.3.1.12). Catalysed by cyclohexadieny/prephenate dehydrogenase: CBW24_13200.
